EMBL GEMs Patulibacter medicamentivorans I11: Threonine and Lysine Metabolism
Organism: Patulibacter medicamentivorans I11
13 reactions and 21 genes.
The model file names no subsystems; reactions are grouped by the subsystem or pathway that their identifiers have in BiGG, VMH, KEGG or MetaCyc, so a group may be only a fragment of its pathway.

1. Aspartate kinase, EC 2.7.2.4
   L-Aspartate + ATP <=> 4-Phospho-L-aspartate + ADP  (cytosol)
   Genes: WP_007575548.1

2. Aspartate-semialdehyde dehydrogenase, EC 1.2.1.11
   L-Aspartate 4-semialdehyde + NADP+ + Phosphate <=> 4-Phospho-L-aspartate + H+ + NADPH  (cytosol)
   Genes: WP_007575552.1

3. Homoserine dehydrogenase (NADPH), EC 1.1.1.3
   L-Homoserine + NADP+ <=> L-Aspartate 4-semialdehyde + H+ + NADPH  (cytosol)
   Genes: WP_007573765.1

4. Dihydrodipicolinate synthase
   L-Aspartate 4-semialdehyde + Pyruvate => 2,3-Dihydrodipicolinate + H+ + 2 H2O  (cytosol)
   Genes: WP_007571167.1 or WP_007576471.1

5. Dihydrodipicolinate reductase (NADPH), EC 1.3.1.26
   2,3-Dihydrodipicolinate + H+ + NADPH => NADP+ + 2,3,4,5-Tetrahydrodipicolinate  (cytosol)
   Genes: WP_007571170.1

6. Tetrahydrodipicolinate succinylase, EC 2.3.1.117
   H2O + Succinyl-CoA + 2,3,4,5-Tetrahydrodipicolinate => CoA + N-Succinyl-2-L-amino-6-oxoheptanedioate  (cytosol)
   Genes: WP_007571822.1 or WP_007577640.1 or WP_050897107.1

7. Succinyldiaminopimelate transaminase, EC 2.6.1.17
   2-Oxoglutarate + N-Succinyl-LL-2,6-diaminoheptanedioate <=> L-Glutamate + N-Succinyl-2-L-amino-6-oxoheptanedioate  (cytosol)
   Genes: WP_007570825.1 or WP_007571820.1

8. Homoserine kinase, EC 2.7.1.39
   ATP + L-Homoserine => ADP + H+ + O-Phospho-L-homoserine  (cytosol)
   Genes: WP_007579499.1

9. Threonine synthase, EC 4.2.3.1
   H2O + O-Phospho-L-homoserine => Phosphate + L-Threonine  (cytosol)
   Genes: WP_007573763.1 or WP_007578109.1

10. Succinyl-diaminopimelate desuccinylase, EC 3.5.1.18
   H2O + N-Succinyl-LL-2,6-diaminoheptanedioate => LL-2,6-Diaminoheptanedioate + Succinate  (cytosol)
   Genes: WP_007571814.1 or WP_007572776.1 or WP_007573620.1 or WP_007575093.1

11. Diaminopimelate epimerase, EC 5.1.1.7
   LL-2,6-Diaminoheptanedioate <=> Meso-2,6-Diaminoheptanedioate  (cytosol)
   Genes: WP_007571824.1

12. Diaminopimelate decarboxylase, EC 4.1.1.20
   Meso-2,6-Diaminoheptanedioate + H+ => CO2 + L-Lysine  (cytosol)
   Genes: WP_007578033.1

13. Lysine decarboxylase, EC 4.1.1.18
   H+ + L-Lysine => 1,5-Diaminopentane + CO2  (cytosol)
   Genes: WP_007571483.1